A KEGG organism pathway
Organism: Modestobacter sp. L9-4 (Prokaryotes > Bacteria > Actinomycetota > Modestobacter)
Genes are placed on KEGG's reference pathway by orthology. The organism may not use every step.
Only part of this genome's gene assignments is listed here.

Reactions
  1,3,4,6-Tetrachloro-1,4-cyclohexadiene => 2,4,5-Trichloro-2,5-cyclohexadiene-1-ol. 1,3,4,6-Tetrachloro-1,4-cyclohexadiene + H2O <=> 2,4,5-Trichloro-2,5-cyclohexadiene-1-ol + Hydrochloric acid (R05369, EC 3.8.1.5). Catalysed by haloalkane dehalogenase: KUM42_11645.
  2,4,5-Trichloro-2,5-cyclohexadiene-1-ol => 2,5-Dichloro-2,5-cyclohexadiene-1,4-diol. 2,4,5-Trichloro-2,5-cyclohexadiene-1-ol + H2O <=> 2,5-Dichloro-2,5-cyclohexadiene-1,4-diol + Hydrochloric acid (R05370, EC 3.8.1.5). Catalysed by haloalkane dehalogenase: KUM42_11645.
  Chloroacetic acid => Glycolate. Chloroacetic acid + H2O <=> Glycolate + Hydrochloric acid (R05287, EC 3.8.1.2). Catalysed by 2-haloacid dehalogenase: KUM42_00270, KUM42_02895.
  beta-1,2,3,4,5,6-Hexachlorocyclohexane => beta-2,3,4,5,6-Pentachlorocyclohexanol. beta-1,2,3,4,5,6-Hexachlorocyclohexane + H2O <=> beta-2,3,4,5,6-Pentachlorocyclohexanol + Hydrochloric acid (R07669, EC 3.8.1.5). Catalysed by haloalkane dehalogenase: KUM42_11645.
  beta-2,3,4,5,6-Pentachlorocyclohexanol => beta-2,3,5,6-Tetrachloro-1,4-cyclohexanediol. beta-2,3,4,5,6-Pentachlorocyclohexanol + H2O <=> beta-2,3,5,6-Tetrachloro-1,4-cyclohexanediol + Hydrochloric acid (R07670, EC 3.8.1.5). Catalysed by haloalkane dehalogenase: KUM42_11645.

Name of this pathway: Chlorocyclohexane and chlorobenzene degradation - Modestobacter sp. L9-4
KEGG pathway mom00361
Class: Metabolism > Xenobiotics biodegradation and metabolism
